methylerythritol phosphate pathway I

Organism: Dioscorea rotundata
Source: DrotundataCyc enzyme list, placed on PMN pathways by enzyme name (computationally predicted pathway/genome database)

Steps:
1. H+ + pyruvate + D-glyceraldehyde 3-phosphate => 1-deoxy-D-xylulose 5-phosphate + CO2 (EC 2.2.1.7; DXS-RXN)
   enzyme: 1-deoxy-D-xylulose-5-phosphate synthase, encoded by DRNTG_10182, DRNTG_15084, DRNTG_21671, DRNTG_30138
2. 1-deoxy-D-xylulose 5-phosphate + NADPH + H+ => 2-C-methyl-D-erythritol 4-phosphate + NADP+ (EC 1.1.1.267; DXPREDISOM-RXN)
   enzyme: 1-deoxy-D-xylulose 5-phosphate reductoisomerase, encoded by DRNTG_10182, DRNTG_03486
3. H+ + 2-C-methyl-D-erythritol 4-phosphate + CTP => 4-(cytidine 5'-diphospho)-2-C-methyl-D-erythritol + diphosphate (EC 2.7.7.60; 2.7.7.60-RXN)
   enzyme: 2-C-methyl-D-erythritol 4-phosphate cytidylyltransferase, encoded by DRNTG_10774
4. 4-(cytidine 5'-diphospho)-2-C-methyl-D-erythritol + ATP => H+ + 2-phospho-4-(cytidine 5'-diphospho)-2-C-methyl-D-erythritol + ADP (EC 2.7.1.148; 2.7.1.148-RXN)
   enzyme: 4-(cytidine 5'-diphospho)-2-C-methyl-D-erythritol kinase, encoded by DRNTG_03690
5. 2-phospho-4-(cytidine 5'-diphospho)-2-C-methyl-D-erythritol => 2-C-methyl-D-erythritol-2,4-cyclodiphosphate + CMP (EC 4.6.1.12; RXN0-302)
   enzyme: 2-C-methyl-D-erythritol 2,4-cyclodiphosphate synthase, encoded by DRNTG_23076
6. 2-C-methyl-D-erythritol-2,4-cyclodiphosphate + a reduced flavodoxin => (E)-4-hydroxy-3-methylbut-2-en-1-yl diphosphate + an oxidized flavodoxin + H2O + H+ (EC 1.17.7.3; RXN-15878)
   no enzyme is linked to this step in the database
7. (E)-4-hydroxy-3-methylbut-2-en-1-yl diphosphate + 2 reduced ferredoxin [iron-sulfur] cluster + 2 H+ => 3-methylbut-3-en-1-yl diphosphate + 2 oxidized ferredoxin [iron-sulfur] cluster + H2O (EC 1.17.7.4; ISPH2-RXN)
   enzyme: isopentenyl-diphosphate:NAD(P)+ oxidoreductase, encoded by DRNTG_02757
8. 3-methylbut-3-en-1-yl diphosphate <=> prenyl diphosphate (EC 5.3.3.2; IPPISOM-RXN)
   enzyme: isopentenyl-diphosphate Delta-isomerase, encoded by DRNTG_21567, DRNTG_06516
9. (E)-4-hydroxy-3-methylbut-2-en-1-yl diphosphate + 2 reduced ferredoxin [iron-sulfur] cluster + 2 H+ => prenyl diphosphate + 2 oxidized ferredoxin [iron-sulfur] cluster + H2O (EC 1.17.7.4; RXN0-884)
   enzyme: dimethylallyl-diphosphate:NAD(P)+ oxidoreductase, encoded by DRNTG_02757
   follows step 6

Genes (11): DRNTG_10182, DRNTG_15084, DRNTG_21671, DRNTG_30138, DRNTG_03486, DRNTG_10774, DRNTG_03690, DRNTG_23076, DRNTG_02757, DRNTG_21567, DRNTG_06516

Identifier: NONMEVIPP-PWY
Synonyms: nonmevalonate isopentenyl diphosphate biosynthesis; methylerythritol phosphate degradation; MEP degradation; deoxyxylulose phosphate pathway; DOXP pathway; Rohmer pathway; isopentenyl diphosphate biosynthesis -- mevalonate-independent; nonmevalonate isoprenoid pathway; MEP pathway
Pathway class: Methylerythritol Phosphate Pathways
Part of: superpathway of geranylgeranyl diphosphate biosynthesis II (via MEP)
Linked pathways: 3-methylbut-3-en-1-yl diphosphate -> geranyl diphosphate biosynthesis -> Polyprenyl Biosynthesis; prenyl diphosphate -> geranyl diphosphate biosynthesis; D-glyceraldehyde 3-phosphate -> Glycolysis; pyruvate -> Glycolysis
Evidence in the reference record: experimental

Summary (from the reference record of this pathway):
General Information: The biosynthesis of isopentenyl diphosphate (IPP) occurs via two distinct routes: the mevalonate pathway I (MVA pathway) and the methylerythritol phosphate pathway I (MEP pathway, this pathway). In the former, IPP is synthesized from the condensation of three acetyl-CoA molecules; in contrast, in the MEP pathway IPP is synthesized via the condensation of pyruvate and D-glyceraldehyde 3-phosphate. For many years, the MVA pathway was considered to be the sole source of IPP in all living organisms, however, several inconsistencies led to the discovery of the MEP pathway in bacteria and plants. In plants the MVA pathway is located in the cytosol whilst the MEP pathway is found in plastids. In addition to the plastids of plants, the MEP pathway is present in many bacteria. However, it is not present in mammals.
